Organism: Vaccinium macrocarpon
Source: MapMan bin assignment (PLAZA 5.0)

Genes assigned to this bin (1):
- vmacro21890

MapMan bin: Photosynthesis > photophosphorylation > chlororespiration > NADH dehydrogenase-like (NDH) complex > assembly and maintenance > assembly factor (CRR6)
Identifier: 1.1.8.1.6.5
Parent bin: Photosynthesis > photophosphorylation > chlororespiration > NADH dehydrogenase-like (NDH) complex > assembly and maintenance
